Protein homeostasis > proteolysis > metallopeptidase activities > carboxypeptidase activities
Capsicum annuum, MapMan bin assignment (PLAZA 5.0)

Identifier: 19.4.5.7
Parent bin: Protein homeostasis > proteolysis > metallopeptidase activities
Child terms with annotated genes: Protein homeostasis > proteolysis > metallopeptidase activities > carboxypeptidase activities > M14-class carboxypeptidase (1); Protein homeostasis > proteolysis > metallopeptidase activities > carboxypeptidase activities > M14-class carboxypeptidase (SOL) (1); Protein homeostasis > proteolysis > metallopeptidase activities > carboxypeptidase activities > M28-class carboxypeptidase (9)

Protein homeostasis > proteolysis > metallopeptidase activities > carboxypeptidase activities > M14-class carboxypeptidase (1):
CAN.G311.115

Protein homeostasis > proteolysis > metallopeptidase activities > carboxypeptidase activities > M14-class carboxypeptidase (SOL) (1):
CAN.G1252.3

Protein homeostasis > proteolysis > metallopeptidase activities > carboxypeptidase activities > M28-class carboxypeptidase (9):
- CAN.G828.1
- CAN.G694.1
- CAN.G1618.18
- CAN.G13.11
- CAN.G656.24
- CAN.G1349.14
- CAN.G1357.31
- CAN.G943.1
- CAN.G1677.11
